One subsystem of AGORA2 Prevotella loescheii DSM 19665, a genome-scale metabolic model of Prevotella loescheii DSM 19665, version 2.01: 3 reactions and 2 genes.
Reactions are grouped by the subsystem they have in other AGORA2 strains.

- L-Glutamate 5-semialdehyde -> 1-Pyrroline-5-carboxylate + Water + proton in the cytoplasm. L-Glutamate 5-Semialdehyde Dehydratase (Spontaneous), no gene assigned.
- proton + Ornithine -> Carbon dioxide + Putrescine in the cytoplasm. Ornithine Decarboxylase (EC 4.1.1.17), encoded by g.29664.CDS.2158.
- 2-oxoglutaramate + Water -> 2-Oxoglutarate + Ammonium in the cytoplasm. 2-Oxoglutaramate Amidohydrolase (EC 3.5.1.111, 3.5.1.3), encoded by g.29664.CDS.1474.

Genes: g.29664.CDS.2158, g.29664.CDS.1474

Subsystem: Urea cycle